Thiamine diphosphate biosynthesis in Pseudarthrobacter equi

Class: Cofactor biosynthesis. Proteins placed by automatic annotation (unreviewed entries).

Sub-pathway: 4-amino-2-methyl-5-diphosphomethylpyrimidine from 5-amino-1-(5-phospho-D-ribosyl)imidazole
Step 2 of 3: hydroxymethylpyrimidine kinase (EC 2.7.1.49); phosphooxymethylpyrimidine kinase (EC 2.7.4.7). Genes: SAMN04489743_2545 (A0A1H1ZNT5)
  4-amino-5-hydroxymethyl-2-methylpyrimidine + ATP = 4-amino-2-methyl-5-(phosphooxymethyl)pyrimidine + ADP + H(+) [RHEA:23096]
  4-amino-2-methyl-5-(phosphooxymethyl)pyrimidine + ATP = 4-amino-2-methyl-5-(diphosphooxymethyl)pyrimidine + ADP [RHEA:19893]

Sub-pathway: thiamine phosphate from 4-amino-2-methyl-5-diphosphomethylpyrimidine and 4-methyl-5-(2-phosphoethyl)-thiazole
Step 1 of 1: thiamine phosphate synthase (EC 2.5.1.3). Genes: thiE (SAMN04489743_2963, A0A1H2AGM5)
  2-(2-carboxy-4-methylthiazol-5-yl)ethyl phosphate + 4-amino-2-methyl-5-(diphosphooxymethyl)pyrimidine + 2 H(+) = thiamine phosphate + CO2 + diphosphate [RHEA:47848]
  4-methyl-5-(2-phosphooxyethyl)-thiazole + 4-amino-2-methyl-5-(diphosphooxymethyl)pyrimidine + H(+) = thiamine phosphate + diphosphate [RHEA:22328]
  2-[(2R,5Z)-2-carboxy-4-methylthiazol-5(2H)-ylidene]ethyl phosphate + 4-amino-2-methyl-5-(diphosphooxymethyl)pyrimidine + 2 H(+) = thiamine phosphate + CO2 + diphosphate [RHEA:47844]

Sub-pathway: thiamine diphosphate from thiamine phosphate
Step 1 of 1: thiamine-phosphate kinase (EC 2.7.4.16). Genes: thiL (SAMN04489743_2651, A0A1H1ZVY7)
  thiamine phosphate + ATP = thiamine diphosphate + ADP [RHEA:15913]

Not placed at a step:
Member: pyridoxal kinase (EC 2.7.1.35). Genes: SAMN04489743_0990 (A0A1H1VHS2)
  pyridoxal + ATP = pyridoxal 5'-phosphate + ADP + H(+) [RHEA:10224]
Member: phosphomethylpyrimidine synthase (EC 4.1.99.17). Genes: thiC (SAMN04489743_2630, A0A1H1ZU99)
  5-amino-1-(5-phospho-beta-D-ribosyl)imidazole + S-adenosyl-L-methionine = 4-amino-2-methyl-5-(phosphooxymethyl)pyrimidine + CO + 5'-deoxyadenosine + formate + L-methionine + 3 H(+) [RHEA:24840]
Member: thiazole synthase (EC 2.8.1.10). Genes: thiG (SAMN04489743_2960, A0A1H2AGF4)
  [ThiS sulfur-carrier protein]-C-terminal-Gly-aminoethanethioate + 2-iminoacetate + 1-deoxy-D-xylulose 5-phosphate = [ThiS sulfur-carrier protein]-C-terminal Gly-Gly + 2-[(2R,5Z)-2-carboxy-4-methylthiazol-5(2H)-ylidene]ethyl phosphate + 2 H2O + H(+) [RHEA:26297]
